Organism: Tuber magnatum. Proteins placed by automatic annotation (unreviewed entries).

Member: molybdopterin molybdotransferase (EC 2.10.1.1); molybdopterin adenylyltransferase (EC 2.7.7.75). Genes: C7212DRAFT_357045 (A0A317SVI3)
  adenylyl-molybdopterin + molybdate = Mo-molybdopterin + AMP + H(+) [RHEA:35047]
  molybdopterin + ATP + H(+) = adenylyl-molybdopterin + diphosphate [RHEA:31331]
Member: molybdopterin-synthase adenylyltransferase (EC 2.7.7.80); molybdopterin synthase sulfurtransferase (EC 2.8.1.11). Genes: uba4 (C7212DRAFT_273861, A0A317T0F3)
  [molybdopterin-synthase sulfur-carrier protein]-C-terminal Gly-Gly + ATP + H(+) = [molybdopterin-synthase sulfur-carrier protein]-C-terminal Gly-Gly-AMP + diphosphate [RHEA:43616]
  [molybdopterin-synthase sulfur-carrier protein]-C-terminal Gly-Gly-AMP + S-sulfanyl-L-cysteinyl-[cysteine desulfurase] + AH2 = [molybdopterin-synthase sulfur-carrier protein]-C-terminal-Gly-aminoethanethioate + L-cysteinyl-[cysteine desulfurase] + A + AMP + 2 H(+) [RHEA:48612]
Member: GTP 3',8-cyclase (EC 4.1.99.22). Genes: C7212DRAFT_349565 (A0A317T066)
  GTP + AH2 + S-adenosyl-L-methionine = (8S)-3',8-cyclo-7,8-dihydroguanosine 5'-triphosphate + 5'-deoxyadenosine + L-methionine + A + H(+) [RHEA:49576]
Member: cyclic pyranopterin monophosphate synthase (EC 4.6.1.17). Genes: C7212DRAFT_158723 (A0A317T3S5)
  (8S)-3',8-cyclo-7,8-dihydroguanosine 5'-triphosphate = cyclic pyranopterin phosphate + diphosphate [RHEA:49580]
Other members. Genes: cnxG (C7212DRAFT_360623, A0A317T0Z9)

Pathway: molybdopterin biosynthesis (cofactor biosynthesis) in Tuber magnatum.
